Cell cycle organisation > mitosis and meiosis > meiotic recombination > meiotic crossover > class II interference-insensitive crossover pathway > MUS81-independent pathway
Calamus simplicifolius, MapMan bin assignment (PLAZA 5.0)

Identifier: 13.3.5.5.2.2
Parent bin: Cell cycle organisation > mitosis and meiosis > meiotic recombination > meiotic crossover > class II interference-insensitive crossover pathway
Child terms with annotated genes: Cell cycle organisation > mitosis and meiosis > meiotic recombination > meiotic crossover > class II interference-insensitive crossover pathway > MUS81-independent pathway > endonuclease (FAN1) (2); Cell cycle organisation > mitosis and meiosis > meiotic recombination > meiotic crossover > class II interference-insensitive crossover pathway > MUS81-independent pathway > meiotic crossover formation factor (FANCD2) (1); Cell cycle organisation > mitosis and meiosis > meiotic recombination > meiotic crossover > class II interference-insensitive crossover pathway > MUS81-independent pathway > crosslink repair helicase (HRQ1) (3)

Cell cycle organisation > mitosis and meiosis > meiotic recombination > meiotic crossover > class II interference-insensitive crossover pathway > MUS81-independent pathway > endonuclease (FAN1) (2):
CALSI_Maker00015040, CALSI_Maker00011920

Cell cycle organisation > mitosis and meiosis > meiotic recombination > meiotic crossover > class II interference-insensitive crossover pathway > MUS81-independent pathway > meiotic crossover formation factor (FANCD2) (1):
CALSI_Maker00012805

Cell cycle organisation > mitosis and meiosis > meiotic recombination > meiotic crossover > class II interference-insensitive crossover pathway > MUS81-independent pathway > crosslink repair helicase (HRQ1) (3):
CALSI_Maker00034003 CALSI_Maker00034209 CALSI_Maker00036605
